A KEGG organism pathway
Organism: Strix uralensis (Ural owl) (Eukaryotes > Animals > Birds > Strigiformes)
Genes are placed on KEGG's reference pathway by orthology. The organism may not use every step.
Only part of this genome's gene assignments is listed here.

[Reactions]
Phosphatidylcholine <=> Arachidonate. Phosphatidylcholine + H2O <=> 1-Acyl-sn-glycero-3-phosphocholine + Arachidonate (R01317, EC 3.1.1.4). Catalysed by secretory phospholipase A2: 141936015, PLA2G12A (141942856), PLA2G12B (141945728), PLA2G10 (141950525), PLA2G1B (141951316), PLA2G3 (141951437), 141953840, 141953842; phospholipase B1, membrane-associated: PLB1 (141941854); cytosolic phospholipase A2: PLA2G4F (141943145), PLA2G4A (141946776); calcium-independent phospholipase A2: PLA2G6 (141944509).
Arachidonate => Prostaglandin G2. Arachidonate + 2 Oxygen <=> Prostaglandin G2 (R01590, EC 1.14.99.1). Catalysed by prostaglandin-endoperoxide synthase 1: PTGS1 (141953101); prostaglandin-endoperoxide synthase 2: PTGS2 (141946881).
Prostaglandin G2 => Prostaglandin H2. Prostaglandin H2 + Acceptor + H2O <=> Prostaglandin G2 + Reduced acceptor (R00073, EC 1.14.99.1). Catalysed by prostaglandin-endoperoxide synthase 1: PTGS1; prostaglandin-endoperoxide synthase 2: PTGS2.
Prostaglandin F2alpha => 15-Keto-prostaglandin F2alpha. Prostaglandin F2alpha + NAD+ <=> 15-Keto-prostaglandin F2alpha + NADH + H+ (R02683, EC 1.1.1.141). Catalysed by 15-hydroxyprostaglandin dehydrogenase (NAD): HPGD (141942128).
Prostaglandin H2 <=> Prostaglandin E2 (R02265, EC 5.3.99.3). Catalysed by microsomal prostaglandin-E synthase 2: PTGES2 (141952883).
Prostaglandin E2 => (5Z,13E)-11alpha-Hydroxy-9,15-dioxoprost-5,13-dienoate. Prostaglandin E2 + NAD+ <=> (5Z,13E)-11alpha-Hydroxy-9,15-dioxoprost-5,13-dienoate + NADH + H+ (R02580, EC 1.1.1.141). Catalysed by 15-hydroxyprostaglandin dehydrogenase (NAD): HPGD.
(5Z,13E)-11alpha-Hydroxy-9,15-dioxoprost-5,13-dienoate => (5Z)-11alpha-Hydroxy-9,15-dioxoprostanoate. (5Z)-11alpha-Hydroxy-9,15-dioxoprostanoate + NAD+ <=> (5Z,13E)-11alpha-Hydroxy-9,15-dioxoprost-5,13-dienoate + NADH + H+ (R04556, EC 1.3.1.48). Catalysed by prostaglandin reductase 3: PTGR3 (141946788); prostaglandin reductase 2: PTGR2 (141943162).
(5Z,13E)-11alpha-Hydroxy-9,15-dioxoprost-5,13-dienoate => (5Z)-11alpha-Hydroxy-9,15-dioxoprostanoate. (5Z)-11alpha-Hydroxy-9,15-dioxoprostanoate + NADP+ <=> (5Z,13E)-11alpha-Hydroxy-9,15-dioxoprost-5,13-dienoate + NADPH + H+ (R04557, EC 1.3.1.48). Catalysed by prostaglandin reductase 3: PTGR3; prostaglandin reductase 2: PTGR2.
Prostaglandin E2 => Prostaglandin F2alpha. Prostaglandin F2alpha + NADP+ <=> Prostaglandin E2 + NADPH + H+ (R02581, EC 1.1.1.184, 1.1.1.189). Catalysed by carbonyl reductase 1: 141939142.
Prostaglandin H2 <=> Prostaglandin D2 (R02266, EC 5.3.99.2). Catalysed by prostaglandin-H2 D-isomerase / glutathione transferase: HPGDS (141942792).
Prostaglandin H2 <=> Thromboxane A2 (R02268, EC 5.3.99.5). Catalysed by thromboxane-A synthase: TBXAS1 (141944736).
Arachidonate => 5(S)-HPETE. Arachidonate + Oxygen <=> 5(S)-HPETE (R01595, EC 1.13.11.34). Catalysed by arachidonate 5-lipoxygenase: ALOX5 (141945924).
5(S)-HPETE => Leukotriene A4. 5(S)-HPETE <=> Leukotriene A4 + H2O (R03058, EC 1.13.11.34). Catalysed by arachidonate 5-lipoxygenase: ALOX5.
Leukotriene A4 => Leukotriene B4. Leukotriene A4 + H2O <=> Leukotriene B4 (R03057, EC 3.3.2.6). Catalysed by leukotriene-A4 hydrolase: LTA4H (141944341).
Leukotriene B4 => 12-Keto-leukotriene B4. Leukotriene B4 + NAD+ <=> 12-Keto-leukotriene B4 + H+ + NADH (R03863, EC 1.3.1.48). Catalysed by prostaglandin reductase 3: PTGR3; prostaglandin reductase 2: PTGR2.
Leukotriene B4 => 12-Keto-leukotriene B4. Leukotriene B4 + NADP+ <=> 12-Keto-leukotriene B4 + H+ + NADPH (R03864, EC 1.3.1.48). Catalysed by prostaglandin reductase 3: PTGR3; prostaglandin reductase 2: PTGR2.
Leukotriene C4 => Leukotriene D4. Leukotriene C4 + H2O <=> Leukotriene D4 + L-Glutamate (R09875, EC 3.4.19.14). Catalysed by gamma-glutamyltranspeptidase / glutathione hydrolase / leukotriene-C4 hydrolase: GGT1 (141951311), GGT5 (141951330).
Arachidonate => 20-HETE. Arachidonate + [Reduced NADPH---hemoprotein reductase] + Oxygen <=> 20-HETE + [Oxidized NADPH---hemoprotein reductase] + H2O (R07041, EC 1.14.14.80). Catalysed by long-chain fatty acid omega-monooxygenase: CYP2U1 (141942844).
Arachidonate => 19(S)-HETE. Arachidonate + [Reduced NADPH---hemoprotein reductase] + Oxygen <=> 19(S)-HETE + [Oxidized NADPH---hemoprotein reductase] + H2O (R07046, EC 1.14.14.80). Catalysed by long-chain fatty acid omega-monooxygenase: CYP2U1.
14,15-EET => 14,15-DHET. 14,15-EET + H2O <=> 14,15-DHET (R07108, EC 3.3.2.10). Catalysed by soluble epoxide hydrolase / lipid-phosphate phosphatase: EPHX2 (141940417).
11,12-EET => 11,12-DHET. 11,12-EET + H2O <=> 11,12-DHET (R07109, EC 3.3.2.10). Catalysed by soluble epoxide hydrolase / lipid-phosphate phosphatase: EPHX2.
8,9-EET => 8,9-DHET. 8,9-EET + H2O <=> 8,9-DHET (R07110, EC 3.3.2.10). Catalysed by soluble epoxide hydrolase / lipid-phosphate phosphatase: EPHX2.
5,6-EET => 5,6-DHET. 5,6-EET + H2O <=> 5,6-DHET (R07111, EC 3.3.2.10). Catalysed by soluble epoxide hydrolase / lipid-phosphate phosphatase: EPHX2.

The pathway described above: Arachidonic acid metabolism - Strix uralensis (Ural owl)
KEGG pathway sura00590
Class: Metabolism > Lipid metabolism
